Pathway: O-Antigen repeat unit biosynthesis - Arcanobacterium pinnipediorum
KEGG pathway apii00542
Organism: Arcanobacterium pinnipediorum (Prokaryotes > Bacteria > Actinomycetota > Arcanobacterium)
Derived from the reference map by orthology, which does not show that the pathway is active here.
Class: Metabolism > Glycan biosynthesis and metabolism

O-antigen is a repetitive glycan polymer synthesized as the most variable part in the lipopolysaccharide (LPS) biosynthesis (map00541). Structural diversity of O-antigen repeat units results from genetic diversity as summarized here for completely sequenced Escherichia coli genomes, many of which are for pathogenic strains.

Genes:
- NG665_01610: undecaprenyl/decaprenyl-phosphate alpha-N-acetylglucosaminyl 1-phosphate transferase [K02851; EC 2.7.8.33, 2.7.8.35]
